# Multi-process regulation > circadian clock system > light-dependent circadian clock regulator (XCT)

Organism: Brassica rapa
Source: MapMan bin assignment (PLAZA 5.0)

Genes assigned to this bin (2):
- BraA09t41237Z
- BraA04t17225Z

Identifier: 27.1.9
Parent bin: Multi-process regulation > circadian clock system
